Cofactor and Prosthetic Group Biosynthesis in Arenibacter nanhaiticus CGMCC 1 8863
Subsystem of EMBL GEMs Arenibacter nanhaiticus CGMCC 1 8863, a genome-scale metabolic model of Arenibacter nanhaiticus CGMCC 1 8863. It holds 111 reactions and 98 genes.
The model file names no subsystems; reactions are grouped by the subsystem or pathway that their identifiers have in BiGG, VMH, KEGG or MetaCyc, so a group may be only a fragment of its pathway.

1. 4-amino-4-deoxychorismate synthase, EC 2.6.1.85
   Chorismate + L-Glutamine → 4-amino-4-deoxychorismate + L-Glutamate  (cytosol)
   Genes: WP_072764684.1 and WP_084668455.1

2. 4-aminobenzoate synthase, EC 4.1.3.38
   4-amino-4-deoxychorismate → 4-Aminobenzoate + H+ + Pyruvate  (cytosol)
   Genes: WP_072765312.1

3. Dihydropteroate synthase, EC 2.5.1.15
   4-Aminobenzoate + 6-hydroxymethyl-dihydropterin pyrophosphate → Dihydropteroate + Diphosphate  (cytosol)
   Genes: WP_072765762.1

4. Dihydrofolate synthase, EC 6.3.2.17
   ATP + Dihydropteroate + L-Glutamate → ADP + 7,8-Dihydrofolate + H+ + Phosphate  (cytosol)
   Genes: WP_072763829.1 or WP_072765762.1

5. Dihydrofolate reductase, EC 1.5.1.3
   7,8-Dihydrofolate + H+ + NADPH ⇌ NADP+ + 5,6,7,8-Tetrahydrofolate  (cytosol)
   Genes: WP_072764577.1 or WP_072765440.1

6. 1-deoxy-D-xylulose 5-phosphate synthase, EC 2.2.1.7
   Glyceraldehyde 3-phosphate + H+ + Pyruvate → CO2 + 1-deoxy-D-xylulose 5-phosphate  (cytosol)
   Genes: WP_072762786.1

7. Pyridoxine 5'-phosphate synthase
   1-deoxy-D-xylulose 5-phosphate + NAD+ + O-Phospho-4-hydroxy-L-threonine → CO2 + H+ + 2 H2O + NADH + Pyridoxine 5'-phosphate + Phosphate  (cytosol)
   Genes: WP_072763290.1 or (WP_072763290.1 and WP_072765774.1)

8. Pyridoxine 5'-phosphate oxidase, EC 1.4.3.5
   O2 + Pyridoxine 5'-phosphate → Hydrogen peroxide + Pyridoxal 5'-phosphate  (cytosol)
   Genes: WP_072762898.1

9. D-alanine transaminase
   D-Alanine + Pyridoxal 5'-phosphate → Pyridoxamine 5'-phosphate + Pyruvate  (cytosol)
   Genes: WP_072765268.1

10. Hypothetical enyme, EC 3.1.3.74
   H2O + Pyridoxamine 5'-phosphate → Phosphate + Pyridoxamine  (cytosol)

11. Pyridoxamine 5'-phosphate oxidase, EC 1.4.3.5
   H2O + O2 + Pyridoxamine 5'-phosphate → Hydrogen peroxide + Ammonium + Pyridoxal 5'-phosphate  (cytosol)
   Genes: WP_072762898.1

12. Alanine transaminase
   L-Alanine + Pyridoxal 5'-phosphate → Pyridoxamine 5'-phosphate + Pyruvate  (cytosol)
   Genes: WP_072765268.1

13. Pyridoxal 5-phosphate phosphatase, EC 3.1.3.74
   H2O + Pyridoxal 5'-phosphate → Phosphate + Pyridoxal  (cytosol)
   Genes: WP_072764872.1

14. Pyridoxal kinase, EC 2.7.1.35
   ATP + Pyridoxal → ADP + H+ + Pyridoxal 5'-phosphate  (cytosol)

15. Pyridoxine 5-phosphate phosphatase, EC 3.1.3.74
   H2O + Pyridoxine 5'-phosphate → Phosphate + Pyridoxine  (cytosol)
   Genes: WP_072764872.1

16. Thiazole phosphate synthesis
   ATP + Dehydroglycine + 1-deoxy-D-xylulose 5-phosphate + H+ + IscS with bound sulfur + NADPH → 4-Methyl-5-(2-phosphoethyl)-thiazole + AMP + CO2 + 2 H2O + IscS sulfur acceptor protein + NADP+ + Diphosphate  (cytosol)

17. Thiamine-phosphate diphosphorylase, EC 2.5.1.3
   2-Methyl-4-amino-5-hydroxymethylpyrimidine diphosphate + 4-Methyl-5-(2-phosphoethyl)-thiazole + H+ → Diphosphate + Thiamin monophosphate  (cytosol)
   Genes: WP_072763523.1

18. Thiamine-phosphate kinase, EC 2.7.4.16
   ATP + Thiamin monophosphate → ADP + Thiamine diphosphate  (cytosol)
   Genes: WP_072762709.1

19. ISC Cysteine desulfuration
   L-Cysteine + IscS sulfur acceptor protein → L-Alanine + IscS with bound sulfur  (cytosol)
   Genes: WP_072765954.1

20. Glutamyl-tRNA synthetase, EC 6.1.1.24
   ATP + L-Glutamate + TRNA (Glu) → AMP + L-Glutamyl-tRNA(Glu) + Diphosphate  (cytosol)
   Genes: WP_072762602.1

21. Glutamyl-tRNA reductase, EC 1.2.1.70
   L-Glutamyl-tRNA(Glu) + H+ + NADPH → L-Glutamate 1-semialdehyde + NADP+ + TRNA (Glu)  (cytosol)
   Genes: WP_072762734.1

22. Glutamate-1-semialdehyde aminotransferase, EC 5.4.3.8
   L-Glutamate 1-semialdehyde ⇌ 5-Amino-4-oxopentanoate  (cytosol)
   Genes: WP_072764081.1

23. Porphobilinogen synthase, EC 4.2.1.24
   2 5-Amino-4-oxopentanoate → H+ + 2 H2O + Porphobilinogen  (cytosol)
   Genes: WP_072762727.1

24. Hydroxymethylbilane synthase, EC 4.3.1.8
   H2O + 4 Porphobilinogen → Hydroxymethylbilane + 4 Ammonium  (cytosol)
   Genes: WP_072762733.1

25. Uroporphyrinogen-III synthase, EC 4.2.1.75
   Hydroxymethylbilane → H2O + Uroporphyrinogen III  (cytosol)

26. Uroporphyrinogen methyltransferase, EC 2.1.1.107
   2 S-Adenosyl-L-methionine + Uroporphyrinogen III → 2 S-Adenosyl-L-homocysteine + Dihydrosirohydrochlorin + H+  (cytosol)
   Genes: WP_072764601.1 or WP_072764943.1

27. Sirohydrochlorin dehydrogenase (NAD), EC 1.3.1.76
   Dihydrosirohydrochlorin + NAD+ → H+ + NADH + Sirohydrochlorin  (cytosol)
   Genes: WP_072764601.1 or WP_072764943.1

28. Sirohydrochlorin ferrochelatase, EC 4.99.1.4
   Fe2+ + Sirohydrochlorin → 3 H+ + Siroheme  (cytosol)
   Genes: WP_072764601.1 or WP_072764943.1

29. Uroporphyrinogen decarboxylase (uroporphyrinogen III), EC 4.1.1.37
   4 H+ + Uroporphyrinogen III → 4 CO2 + Coproporphyrinogen III  (cytosol)
   Genes: WP_072762731.1

30. Coproporphyrinogen oxidase (O2 required), EC 1.3.3.3
   Coproporphyrinogen III + 2 H+ + O2 → 2 CO2 + 2 H2O + Protoporphyrinogen IX  (cytosol)
   Genes: WP_072762730.1 or WP_072764931.1

31. Protoporphyrinogen oxidase (aerobic), EC 1.3.3.4
   1.5 O2 + Protoporphyrinogen IX → 3 H2O + Protoporphyrin  (cytosol)
   Genes: WP_072762746.1 or WP_072765301.1

32. Ferrochelatase, EC 4.99.1.1
   Fe2+ + Protoporphyrin → 2 H+ + Protoheme  (cytosol)
   Genes: WP_072762744.1

33. Heme O synthase, EC 2.5.1.-
   Farnesyl diphosphate + H2O + Protoheme → Heme O + Diphosphate  (cytosol)
   Genes: WP_072764384.1

34. Oxygen Independent coproporphyrinogen-III oxidase, EC 1.3.99.22
   2 S-Adenosyl-L-methionine + Coproporphyrinogen III → 2 CO2 + 2 5'-Deoxyadenosine + 2 L-Methionine + Protoporphyrinogen IX  (cytosol)
   Genes: WP_072764902.1

35. 5'-deoxyadenosine nuclosidase
   5'-Deoxyadenosine + H2O → 5'-deoxyribose + Adenine  (cytosol)

36. O-Phospho-4-hydroxy-L-threonine:2-oxoglutarate aminotransferase, EC 2.6.1.52
   L-Glutamate + 2-Oxo-3-hydroxy-4-phosphobutanoate ⇌ 2-Oxoglutarate + O-Phospho-4-hydroxy-L-threonine  (cytosol)

37. 4-Hydroxy-L-threonine synthase, EC 4.2.3.1
   H2O + O-Phospho-4-hydroxy-L-threonine → 4-Hydroxy-L-threonine + Phosphate  (cytosol)
   Genes: WP_072765672.1

38. 4-Hydroxy-L-threonine kinase, EC 2.7.1
   4-Hydroxy-L-threonine + ATP → ADP + H+ + O-Phospho-4-hydroxy-L-threonine  (cytosol)

39. 4-amino-2-methyl-5-phosphomethylpyrimidine synthetase
   5-amino-1-(5-phospho-D-ribosyl)imidazole + H2O → 4-Amino-2-methyl-5-phosphomethylpyrimidine + 2 Formate + 4 H+  (cytosol)
   Genes: WP_072763526.1

40. Phosphomethylpyrimidine kinase, EC 2.7.4.7
   4-Amino-2-methyl-5-phosphomethylpyrimidine + ATP → 2-Methyl-4-amino-5-hydroxymethylpyrimidine diphosphate + ADP  (cytosol)
   Genes: WP_072763524.1

41. 4-amino-2-methyl-5-phosphomethylpyrimidine synthetase
   5-amino-1-(5-phospho-D-ribosyl)imidazole + H2O + NAD+ → 4-Amino-2-methyl-5-phosphomethylpyrimidine + 2 Formate + 3 H+ + NADH  (cytosol)
   Genes: WP_072763526.1

42. Aspartate 1-decarboxylase, EC 4.1.1.15
   L-Aspartate + H+ → Beta-Alanine + CO2  (cytosol)
   Genes: WP_072763411.1 or WP_072763673.1

43. Pantothenate synthase, EC 6.3.2.1
   Beta-Alanine + ATP + (R)-Pantoate → AMP + H+ + (R)-Pantothenate + Diphosphate  (cytosol)
   Genes: WP_072763412.1

44. Pantothenate kinase, EC 2.7.1.33
   ATP + (R)-Pantothenate → D-4'-Phosphopantothenate + ADP + H+  (cytosol)
   Genes: WP_072763979.1 or WP_072765043.1

45. L-aspartate oxidase, EC 1.4.3.16
   L-Aspartate + O2 → H+ + Hydrogen peroxide + Iminoaspartate  (cytosol)

46. Quinolinate synthase, EC 2.5.1.72
   Dihydroxyacetone phosphate + Iminoaspartate → 2 H2O + Phosphate + Quinolinate  (cytosol)
   Genes: WP_072762614.1

47. Nicotinate-nucleotide diphosphorylase (carboxylating), EC 2.4.2.19
   2 H+ + 5-Phospho-alpha-D-ribose 1-diphosphate + Quinolinate → CO2 + Nicotinate D-ribonucleotide + Diphosphate  (cytosol)
   Genes: WP_072763774.1

48. Biotin synthase (ala-L producing)
   L-Cysteine + Dethiobiotin → L-Alanine + Biotin + 2 H+  (cytosol)
   Genes: WP_072765139.1

49. Biotin synthase, EC 2.8.1.6
   Dethiobiotin + 2 Sulfur ⇌ Biotin + Hydrogen sulfide  (cytosol)

50. Biotin synthase, EC 2.8.1.6
   S-Adenosyl-L-methionine + Dethiobiotin + Sulfur → Biotin + 5'-Deoxyadenosine + H+ + L-Methionine  (cytosol)
   Genes: WP_072765139.1

51. 3,4-Dihydroxy-2-butanone-4-phosphate synthase, EC 4.1.99.12
   D-Ribulose 5-phosphate → 3,4-dihydroxy-2-butanone 4-phosphate + Formate + H+  (cytosol)
   Genes: WP_072764095.1

52. Riboflavin synthase, EC 2.5.1.78
   4-(1-D-Ribitylamino)-5-aminouracil + 3,4-dihydroxy-2-butanone 4-phosphate → 6,7-Dimethyl-8-(1-D-ribityl)lumazine + 2 H2O + Phosphate  (cytosol)
   Genes: WP_072765026.1 or (WP_072763289.1 and WP_072765026.1)

53. Riboflavin synthase, EC 2.5.1.9
   2 6,7-Dimethyl-8-(1-D-ribityl)lumazine → 4-(1-D-Ribitylamino)-5-aminouracil + Riboflavin  (cytosol)
   Genes: WP_072765026.1 or (WP_072763289.1 and WP_072765026.1)

54. Flavin reductase, EC 1.5.1.41
   H+ + NADPH + Riboflavin → NADP+ + Reduced riboflavin  (cytosol)
   Genes: WP_072764681.1

55. Flavin reductase (NAD), EC 1.5.1.41
   H+ + NADH + Riboflavin → NAD+ + Reduced riboflavin  (cytosol)
   Genes: WP_072764681.1

56. Riboflavin kinase, EC 2.7.1.26
   ATP + Riboflavin → ADP + FMN + H+  (cytosol)
   Genes: WP_072765345.1

57. FMN adenylyltransferase, EC 2.7.7.2
   ATP + FMN + H+ → FAD + Diphosphate  (cytosol)
   Genes: WP_072765345.1

58. Erythrose 4-phosphate dehydrogenase, EC 1.2.1.72
   D-Erythrose 4-phosphate + H2O + NAD+ ⇌ 4-Phospho-D-erythronate + 2 H+ + NADH  (cytosol)
   Genes: WP_072764424.1 or WP_072764725.1

59. Erythronate 4-phosphate (4per) dehydrogenase, EC 1.1.1.290
   4-Phospho-D-erythronate + NAD+ ⇌ H+ + NADH + 2-Oxo-3-hydroxy-4-phosphobutanoate  (cytosol)
   Genes: WP_072765353.1

60. GDP diphosphokinase, EC 2.7.6.5
   ATP + GDP → AMP + H+ + Guanosine 3',5'-bis(diphosphate)  (cytosol)
   Genes: WP_072765060.1

61. Guanosine-3',5'-bis(diphosphate) 3'-diphosphatase, EC 3.1.7.2
   H2O + Guanosine 3',5'-bis(diphosphate) → GDP + Diphosphate  (cytosol)
   Genes: WP_072762969.1

62. Glutathione oxidoreductase, EC 1.8.1.7
   Oxidized glutathione + H+ + NADPH ⇌ 2 Reduced glutathione + NADP+  (cytosol)

63. Glutathione hydralase (periplasmic), EC 3.4.19, 3.4.19.13
   Reduced glutathione + H2O → Cys-Gly + L-Glutamate  (periplasm)
   Genes: WP_072763515.1

64. GTP cyclohydrolase I, EC 3.5.4.16
   GTP + H2O → 2-Amino-4-hydroxy-6-(erythro-1,2,3-trihydroxypropyl)dihydropteridine triphosphate + Formate + H+  (cytosol)
   Genes: WP_072763465.1 or WP_072765259.1

65. Dihydroneopterin triphosphate pyrophosphatase, EC 3.6.1.67
   2-Amino-4-hydroxy-6-(erythro-1,2,3-trihydroxypropyl)dihydropteridine triphosphate + H2O → Dihydroneopterin monophosphate + H+ + Diphosphate  (cytosol)
   Genes: WP_072764134.1 or WP_072764701.1 or WP_072764913.1 or WP_072766034.1

66. Dihydroneopterin monophosphate dephosphorylase, EC 3.6.1.-
   Dihydroneopterin monophosphate + H2O → Dihydroneopterin + Phosphate  (cytosol)
   Genes: WP_072764134.1 or WP_072764913.1

67. Dihydroneopterin aldolase reversible, EC 4.1.2.25
   Dihydroneopterin ⇌ 6-hydroxymethyl dihydropterin + Glycolaldehyde  (cytosol)
   Genes: WP_072764210.1 or WP_072765978.1

68. 6-hydroxymethyl-dihydropterin pyrophosphokinase, EC 2.7.6.3
   6-hydroxymethyl dihydropterin + ATP → 6-hydroxymethyl-dihydropterin pyrophosphate + AMP + H+  (cytosol)

69. GTP cyclohydrolase II (25drapp), EC 3.5.4.25
   GTP + 3 H2O → 2,5-Diamino-6-(ribosylamino)-4-(3H)-pyrimidinone 5'-phosphate + Formate + 2 H+ + Diphosphate  (cytosol)
   Genes: WP_072764095.1

70. Diaminohydroxyphosphoribosylaminopryrimidine deaminase (25drapp), EC 3.5.4.26
   2,5-Diamino-6-(ribosylamino)-4-(3H)-pyrimidinone 5'-phosphate + H+ + H2O → 5-Amino-6-(5'-phosphoribosylamino)uracil + Ammonium  (cytosol)
   Genes: WP_072765303.1

71. 5-amino-6-(5-phosphoribosylamino)uracil reductase, EC 1.1.1.193
   5-Amino-6-(5'-phosphoribosylamino)uracil + H+ + NADPH → 5-Amino-6-(5'-phosphoribitylamino)uracil + NADP+  (cytosol)
   Genes: WP_072765303.1

72. Pyrimidine phosphatase, EC 3.1.3.-
   5-Amino-6-(5'-phosphoribitylamino)uracil + H2O → 4-(1-D-Ribitylamino)-5-aminouracil + Phosphate  (cytosol)

73. GTP diphosphokinase, EC 2.7.6.5
   ATP + GTP → AMP + Guanosine 3'-diphosphate 5'-triphosphate + H+  (cytosol)
   Genes: WP_072765060.1 or WP_072766059.1

74. Guanosine 3'-diphosphate 5'-triphosphate 3'-diphosphatase, EC 3.1.7.2
   Guanosine 3'-diphosphate 5'-triphosphate + H2O → GTP + Diphosphate  (cytosol)
   Genes: WP_072762969.1

75. Hydroxymethylpyrimidine kinase (ATP), EC 2.7.1.49
   4-Amino-5-hydroxymethyl-2-methylpyrimidine + ATP → 4-Amino-2-methyl-5-phosphomethylpyrimidine + ADP + H+  (cytosol)
   Genes: WP_072763524.1

76. Isochorismate synthase, EC 5.4.4.2
   Chorismate ⇌ Isochorismate  (cytosol)
   Genes: WP_072764231.1

77. Isopentenyl-diphosphate D-isomerase, EC 5.3.3.2
   Isopentenyl diphosphate ⇌ Dimethylallyl diphosphate  (cytosol)
   Genes: WP_072763790.1 or WP_084668488.1

78. Dimethylallyltranstransferase, EC 2.5.1.1
   Dimethylallyl diphosphate + Isopentenyl diphosphate → Geranyl diphosphate + Diphosphate  (cytosol)
   Genes: WP_072762797.1 or WP_072764626.1

79. Geranyltranstransferase, EC 2.5.1.10
   Geranyl diphosphate + Isopentenyl diphosphate → Farnesyl diphosphate + Diphosphate  (cytosol)
   Genes: WP_072762797.1 or WP_072764626.1

80. Octaprenyl pyrophosphate synthase, EC 2.5.1.90
   Farnesyl diphosphate + 5 Isopentenyl diphosphate → All-trans-Octaprenyl diphosphate + 5 Diphosphate  (cytosol)
   Genes: WP_072764626.1

81. 1,4-dihydroxy-2-naphthoate octaprenyltransferase
   1,4-Dihydroxy-2-naphthoate + All-trans-Octaprenyl diphosphate → 2-Demethylmenaquinone 8 + CO2 + H+ + Diphosphate  (cytosol)
   Genes: WP_072764236.1

82. S-adenosylmethione:2-demethylmenaquinone methyltransferase
   2-Demethylmenaquinone 8 + S-Adenosyl-L-methionine → S-Adenosyl-L-homocysteine + H+ + Menaquinone 8  (cytosol)
   Genes: WP_072764516.1

83. 1,4-dihydroxy-2-naphthoate octaprenyltransferase, EC 2.5.1.74
   1,4-Dihydroxy-2-naphthoate + H+ + All-trans-Octaprenyl diphosphate → 2-Demethylmenaquinol 8 + CO2 + Diphosphate  (cytosol)
   Genes: WP_072764236.1

84. S-adenosylmethione:2-demthylmenaquinole methyltransferase (menaquinone 8), EC 2.1.1.163
   2-Demethylmenaquinol 8 + S-Adenosyl-L-methionine → S-Adenosyl-L-homocysteine + H+ + Menaquinol 8  (cytosol)
   Genes: WP_072764516.1 or WP_072764534.1 or WP_072764739.1

85. Undecaprenyl diphosphate synthase, EC 2.5.1, 2.5.1.31, 2.5.1.
   Farnesyl diphosphate + 8 Isopentenyl diphosphate → 8 Diphosphate + Undecaprenyl diphosphate  (cytosol)
   Genes: WP_072764573.1

86. Lipoyl(octanoyl) transferase
   H+ + Octanoyl-ACP (n-C8:0ACP) → Acyl carrier protein + Octanoate (protein bound)  (cytosol)
   Genes: WP_072765932.1

87. Lipoate synthase
   [4Fe-4S] iron-sulfur cluster + 2 S-Adenosyl-L-methionine + H+ + NAD+ + Octanoate (protein bound) → [2Fe-2S] iron-sulfur cluster + 2 5'-Deoxyadenosine + 2 Fe2+ + Lipoate (protein bound) + 2 L-Methionine + NADH  (cytosol)
   Genes: WP_072764724.1

88. Biotin synthase
   [2Fe-2S] iron-sulfur cluster + S-Adenosyl-L-methionine + Dethiobiotin → [2Fe-1S] desulfurated iron-sulfur cluster + Biotin + 5'-Deoxyadenosine + H+ + L-Methionine  (cytosol)
   Genes: WP_072765139.1

89. SUF [2Fe-2S] regeneration
   [2Fe-1S] desulfurated iron-sulfur cluster + ATP + H2O + SufBCD scaffold complex + SufSE with bound sulfur → ADP + 5 H+ + Phosphate + SufBCD with bound [2Fe-2S] cluster + SufSE sulfur acceptor complex  (cytosol)
   Genes: WP_072762712.1 and WP_072762713.1 and WP_072762714.1 and WP_072762715.1 and WP_072762716.1

90. SUF [2Fe-2S] Synthesis II
   ATP + FADH2 + 2 Fe2+ + H2O + SufBCD with bound [2Fe-2S] cluster + 2 SufSE with bound sulfur → ADP + FAD + 7 H+ + Phosphate + SufBCD with two bound [2Fe-2S] clusters + 2 SufSE sulfur acceptor complex  (cytosol)

91. SUF [4Fe-4S] Reduction
   FADH2 + 2 H+ + SufBCD with two bound [2Fe-2S] clusters → FAD + SufBCD with bound [4Fe-4S] cluster  (cytosol)
   Genes: WP_072762712.1 and WP_072762713.1 and WP_072762714.1

92. SUF [4Fe-4S] Transfer
   4 H+ + SufBCD with bound [4Fe-4S] cluster → [4Fe-4S] iron-sulfur cluster + SufBCD scaffold complex  (cytosol)

93. Iron-sulfur cluster damage (peroxide, spontaneous)
   2 [4Fe-4S] iron-sulfur cluster + 2 H+ + Hydrogen peroxide → 2 [3Fe-4S] damaged iron-sulfur cluster + 2 Fe3+ + 2 H2O  (cytosol)
   Genes: none (spontaneous)

94. Iron-sulfur cluster repair
   [3Fe-4S] damaged iron-sulfur cluster + Fe2+ → [4Fe-4S] iron-sulfur cluster  (cytosol)
   Genes: WP_072764448.1

95. SUF Cysteine desulfuration
   L-Cysteine + SufSE sulfur acceptor complex → L-Alanine + SufSE with bound sulfur  (cytosol)
   Genes: WP_072762715.1 and WP_072762716.1

96. 3-methyl-2-oxobutanoate hydroxymethyltransferase, EC 2.1.2.11
   3-Methyl-2-oxobutanoate + H2O + 5,10-Methylenetetrahydrofolate → 2-Dehydropantoate + 5,6,7,8-Tetrahydrofolate  (cytosol)
   Genes: WP_072764220.1

97. 2-dehydropantoate 2-reductase, EC 1.1.1.169
   2-Dehydropantoate + H+ + NADPH → NADP+ + (R)-Pantoate  (cytosol)
   Genes: WP_072763569.1

98. NAD diphosphatase, EC 3.6.1.9
   H2O + NAD+ → AMP + 2 H+ + NMN  (cytosol)
   Genes: WP_072765300.1

99. Nicotinamide-nucleotide adenylyltransferase, EC 2.7.7.18
   ATP + H+ + NMN → NAD+ + Diphosphate  (cytosol)
   Genes: WP_072762778.1 or WP_072765145.1

100. NAD kinase, EC 2.7.1.23
   ATP + NAD+ → ADP + H+ + NADP+  (cytosol)
   Genes: WP_072765772.1

101. NAD synthase (nh3), EC 6.3.1.5
   ATP + Deamino-NAD+ + Ammonium → AMP + H+ + NAD+ + Diphosphate  (cytosol)
   Genes: WP_072764630.1

102. Nmn hydrolysis, EC 3.1.3.5
   H2O + NMN → Phosphate + N Ribosylnicotinamide C11H15N2O5  (extracellular space)
   Genes: WP_072764809.1

103. Nicotinamidase, EC 3.5.1.19
   H2O + Nicotinamide → Nicotinate + Ammonium  (cytosol)
   Genes: WP_072765816.1 or WP_072766017.1

104. Phosphopantothenoylcysteine decarboxylase, EC 4.1.1.36
   N-((R)-4-Phosphopantothenoyl)-L-cysteine + H+ → CO2 + Pantetheine 4'-phosphate  (cytosol)
   Genes: WP_072765290.1

105. Pantetheine-phosphate adenylyltransferase, EC 2.7.7.3
   ATP + H+ + Pantetheine 4'-phosphate → Dephospho-CoA + Diphosphate  (cytosol)
   Genes: WP_072764735.1

106. Dephospho-CoA kinase, EC 2.7.1.24
   ATP + Dephospho-CoA → ADP + CoA + H+  (cytosol)
   Genes: WP_072765284.1

107. Ribosylnicotinamide kinase, EC 2.7.1.22
   ATP + N Ribosylnicotinamide C11H15N2O5 → ADP + H+ + NMN  (cytosol)
   Genes: WP_072765145.1

108. O-succinylbenzoate-CoA synthase, EC 4.2.1.113
   2-Succinyl-6-hydroxy-2,4-cyclohexadiene-1-carboxylate → H2O + O-Succinylbenzoate  (cytosol)
   Genes: WP_072763538.1

109. O-succinylbenzoate-CoA ligase, EC 6.2.1.26
   ATP + CoA + O-Succinylbenzoate → AMP + Diphosphate + O-Succinylbenzoyl-CoA  (cytosol)
   Genes: WP_072763536.1

110. Naphthoate synthase, EC 4.1.3.36
   O-Succinylbenzoyl-CoA → CoA + 1,4-Dihydroxy-2-naphthoate  (cytosol)
   Genes: WP_072764152.1

111. Tyrosine lyase, EC 4.1.99.19
   S-Adenosyl-L-methionine + NADPH + L-Tyrosine → P-Cresol + 5'-Deoxyadenosine + Dehydroglycine + H+ + L-Methionine + NADP+  (cytosol)
   Genes: WP_072763522.1

Genes: WP_072765672.1, WP_072765312.1, WP_072764684.1, WP_084668455.1, WP_072765268.1, WP_072764516.1, WP_072764534.1, WP_072764739.1, WP_072763526.1, WP_072765303.1, WP_072763411.1, WP_072763673.1, WP_072765139.1, WP_072762730.1, WP_072764931.1, WP_072764902.1, WP_072764095.1, WP_072764577.1, WP_072765440.1, WP_072763829.1, WP_072765762.1, WP_072764236.1, WP_072764210.1, WP_072765978.1, WP_072762797.1, WP_072764626.1, WP_072764134.1, WP_072764913.1, WP_072764701.1, WP_072766034.1, WP_072765284.1, WP_072763569.1, WP_072762786.1, WP_072764424.1, WP_072764725.1, WP_072762744.1, WP_072764448.1, WP_072764681.1, WP_072765345.1, WP_072764081.1, WP_072765060.1, WP_072762969.1, WP_072762734.1, WP_072762602.1, WP_072763515.1, WP_072763465.1, WP_072765259.1, WP_072766059.1, WP_072764384.1, WP_072762733.1, WP_072763524.1, WP_072764231.1, WP_072765954.1, WP_072763790.1, WP_084668488.1, WP_072765932.1, WP_072764724.1, WP_072764220.1, WP_072765300.1, WP_072765772.1, WP_072764630.1, WP_072762778.1, WP_072765145.1, WP_072764809.1, WP_072765816.1, WP_072766017.1, WP_072763774.1, WP_072764152.1, WP_072763412.1, WP_072762898.1, WP_072763290.1, WP_072765774.1, WP_072764872.1, WP_072765353.1, WP_072763979.1, WP_072765043.1, WP_072762727.1, WP_072765290.1, WP_072762746.1, WP_072765301.1, WP_072764735.1, WP_072762614.1, WP_072765026.1, WP_072763289.1, WP_072762712.1, WP_072762713.1, WP_072762714.1, WP_072762715.1, WP_072762716.1, WP_072764601.1, WP_072764943.1, WP_072763536.1, WP_072763538.1, WP_072762709.1, WP_072763523.1, WP_072763522.1, WP_072764573.1, WP_072762731.1